# RNA biosynthesis > RNA polymerase II-dependent transcription > transcription elongation > ELONGATOR transcription elongation complex > component ELP1

Organism: Spirodela polyrhiza
Source: MapMan bin assignment (MapMan store resource 545)

Genes assigned to this bin (1):
- spipo23g0022700

Identifier: 15.3.5.2.1
Parent bin: RNA biosynthesis > RNA polymerase II-dependent transcription > transcription elongation > ELONGATOR transcription elongation complex
